Organism: Rattus norvegicus (translated from human by orthology)
Evidence: text mining, prediction, high-throughput screens or automatic expansion of pathway diagrams; not curated as such by hand

Text-mined or predicted regulation:
- Transcription factors without a cited paper, each regulates transcription of [this gene product]: Foxa1, Tfap2c [PAZAR, DoRothEA confidence D]

Target: A6JI67
Identifier: A6JI67